Gemmobacter-aquarius (paromita98/RECONSTRUCTION-OF-GENOME-SCALE-METABOLIC-MODEL): diacylglycerol and triacylglycerol biosynthesis
Organism: Paragemmobacter aquarius
18 reactions and 1 gene.

1. Acyl-CoA:2-acyl-sn-glycerol-3-phosphate O-acyltransferase, EC 2.3.1.51
   Acyl-CoA + 2-Acyl-sn-glycerol 3-phosphate -> H+ + CoA + 1,2-diacyl-sn-glycerol 3-phosphate  (cytosol)
   KEGG R02242; MetaNetX MNXR107401

2. Phospholipid:1,2-diacyl-sn-glycerol O-acyltransferase, EC 2.3.1.158
   1,2-Diacyl-sn-glycerol + Phospholipid <-> Triglyceride + Lysophospholipid  (cytosol)
   Genes: NZ_CP028918_1_1893600_1893088
   KEGG R05333; MetaNetX MNXR109491

3. 1-tetradecanoyl-sn-glycerol 3-phosphate O-acyltransferase (n-C12:0), EC 2.3.1.51
   H+ + Dodecanoyl-ACP + 1-dodecanoyl-sn-glycerol 3-phosphate -> ACP + 1,2-didodecanoyl-sn-glycerol 3-phosphate  (cytosol)

4. 1-tetradecanoyl-sn-glycerol 3-phosphate O-acyltransferase (n-C14:0), EC 2.3.1.51
   H+ + Myristoyl-ACP + 1-tetradecanoyl-sn-glycerol 3-phosphate <-> ACP + 1,2-ditetradecanoyl-sn-glycerol 3-phosphate  (cytosol)
   MetaNetX MNXR120588

5. 1-tetradec-7-enoyl-sn-glycerol 3-phosphate O-acyltransferase (n-C14:1), EC 2.3.1.51
   Tetradecenoyl-ACP + 1-tetradec-7-enoyl-sn-glycerol 3-phosphate -> ACP + 1,2-ditetradec-7-enoyl-sn-glycerol 3-phosphate  (cytosol)

6. 1-hexadecanoyl-sn-glycerol 3-phosphate O-acyltransferase (n-C16:0), EC 2.3.1.51
   Palmitoyl-ACP + 1-hexadecanoyl-sn-glycerol 3-phosphate -> ACP + 1,2-dihexadecanoyl-sn-glycerol 3-phosphate  (cytosol)

7. 1-hexadec-7-enoyl-sn-glycerol 3-phosphate O-acyltransferase (n-C16:1), EC 2.3.1.51
   Hexadecenoyl-ACP + 1-hexadec-9-enoyl-sn-glycerol 3-phosphate -> ACP + 1,2-dihexadec-9-enoyl-sn-glycerol 3-phosphate  (cytosol)

8. 1-octadecanoyl-sn-glycerol 3-phosphate O-acyltransferase (n-C18:0), EC 2.3.1.51
   H+ + Octadecanoyl-ACP + 1-octadecanoyl-sn-glycerol 3-phosphate -> ACP + 1,2-dioctadecanoyl-sn-glycerol 3-phosphate  (cytosol)

9. 1-octadec-7-enoyl-sn-glycerol 3-phosphate O-acyltransferase (n-C18:1), EC 2.3.1.51
   Octadecenoyl-ACP + 1-octadec-11-enoyl-sn-glycerol 3-phosphate -> ACP + 1,2-dioctadec-11-enoyl-sn-glycerol 3-phosphate  (cytosol)

10. palmitoyl-1-acylglycerol-3-phosphate O-acyltransferase, EC 2.3.1.51
   Palmitoyl-CoA + 1-hexadecanoyl-sn-glycerol 3-phosphate -> CoA + 1,2-dihexadecanoyl-sn-glycerol 3-phosphate  (cytosol)

11. myristoyl-1-acylglycerol-3-phosphate O-acyltransferase, EC 2.3.1.51
   H+ + Myristoyl-CoA + 1-tetradecanoyl-sn-glycerol 3-phosphate -> CoA + 1,2-ditetradecanoyl-sn-glycerol 3-phosphate  (cytosol)
   MetaNetX MNXR120587

12. stearoyl-1-acylglycerol-3-phosphate O-acyltransferase, EC 2.3.1.51
   H+ + strcoa + 1-octadecanoyl-sn-glycerol 3-phosphate -> CoA + 1,2-dioctadecanoyl-sn-glycerol 3-phosphate  (cytosol)

13. isoheptadecanoyl-1-acylglycerol-3-phosphate O-acyltransferase, EC 2.3.1.51
   fa11coa + 1-isoheptadecanoyl-sn-glycerol 3-phosphate -> H+ + CoA + 1,2-diisoheptadecanoyl-sn-glycerol 3-phosphate  (cytosol)

14. anteisoheptadecanoyl-1-acylglycerol-3-phosphate O-acyltransferase, EC 2.3.1.51
   fa12coa + 1-anteisoheptadecanoyl-sn-glycerol 3-phosphate -> H+ + CoA + 1,2-dianteisoheptadecanoyl-sn-glycerol 3-phosphate  (cytosol)

15. isotetradecanoyl-1-acylglycerol-3-phosphate O-acyltransferase, EC 2.3.1.51
   fa1coa + 1-isotetradecanoyl-sn-glycerol 3-phosphate -> H+ + CoA + 1,2-diisotetradecanoyl-sn-glycerol 3-phosphate  (cytosol)

16. isopentadecanoyl-1-acylglycerol-3-phosphate O-acyltransferase, EC 2.3.1.51
   fa3coa + 1-isopentadecanoyl-sn-glycerol 3-phosphate -> H+ + CoA + 1,2-diisopentadecanoyl-sn-glycerol 3-phosphate  (cytosol)

17. anteisopentadecanoyl-1-acylglycerol-3-phosphate O-acyltransferase, EC 2.3.1.51
   fa4coa + 1-anteisopentadecanoyl-sn-glycerol 3-phosphate -> H+ + CoA + 1,2-dianteisopentadecanoyl-sn-glycerol 3-phosphate  (cytosol)

18. isohexadecanoyl-1-acylglycerol-3-phosphate O-acyltransferase, EC 2.3.1.51
   fa6coa + 1-isohexadecanoyl-sn-glycerol 3-phosphate -> H+ + CoA + 1,2-diisohexadecanoyl-sn-glycerol 3-phosphate  (cytosol)